Organism: Lotus japonicus
Source: MapMan bin assignment (MapMan store resource 543)

Genes assigned to this bin (3):
- lotjagi1g1v0496700
- lotjagi5g1v0078000
- lotjagi1g1v0691600

MapMan bin: Solute transport > primary active transport > V-type ATPase complex > peripheral V1 subcomplex > subunit G
Identifier: 24.1.1.2.7
Parent bin: Solute transport > primary active transport > V-type ATPase complex > peripheral V1 subcomplex
